AMP biosynthesis via salvage pathway in Legionella bozemanae

Class: Purine metabolism. Proteins placed by automatic annotation (unreviewed entries).

Sub-pathway: AMP from ADP
Step 1 of 1: adenylate kinase (EC 2.7.4.3). Genes: adk (Lboz_2167, A0A0W0RR40)
  AMP + ATP = 2 ADP [RHEA:12973]
